GMP biosynthesis in Flavisolibacter ginsengisoli DSM 18119

Class: Purine metabolism. Proteins placed by automatic annotation (unreviewed entries).

Sub-pathway: GMP from XMP (L-Gln route)
Step 1 of 1: GMP synthase (glutamine-hydrolyzing) (EC 6.3.5.2). Genes: guaA (SAMN02745131_03765, A0A1M5FAQ5)
  XMP + L-glutamine + ATP + H2O = GMP + L-glutamate + AMP + diphosphate + 2 H(+) [RHEA:11680]
